A KEGG organism pathway
Organism: Bacillus velezensis YAU B9601-Y2 (Prokaryotes > Bacteria > Bacilli > Bacillus)
Projected from a reference pathway through KEGG orthologs, so not all of it need apply to this organism.

## Reactions
* 3-Oxopropanoate => Acetyl-CoA. 3-Oxopropanoate + CoA + NAD+ <=> Acetyl-CoA + CO2 + NADH + H+ (R00705, EC 1.2.1.18, 1.2.1.27). Catalysed by malonate-semialdehyde dehydrogenase (acetylating) / methylmalonate-semialdehyde dehydrogenase: iolA (MUS_4367).
* 3-Oxopropanoate => Acetyl-CoA. 3-Oxopropanoate + CoA + NADP+ <=> Acetyl-CoA + CO2 + NADPH + H+ (R00706, EC 1.2.1.18). Catalysed by malonate-semialdehyde dehydrogenase (acetylating) / methylmalonate-semialdehyde dehydrogenase: iolA.
* (S)-Methylmalonyl-CoA <=> (R)-Methylmalonyl-CoA. (R)-Methylmalonyl-CoA <=> (S)-Methylmalonyl-CoA (R02765, EC 5.1.99.1). Catalysed by methylmalonyl-CoA/ethylmalonyl-CoA epimerase: yqjC (MUS_2685).
* Oxaloacetate + Propanoyl-CoA <=> 2-Methylcitrate. 2-Methylcitrate + CoA <=> Propanoyl-CoA + Oxaloacetate + H2O (R00931, EC 2.3.3.5). Catalysed by 2-methylcitrate synthase: citZ (MUS_3190).
* 2-Methylcitrate => (Z)-But-2-ene-1,2,3-tricarboxylate. 2-Methylcitrate <=> (Z)-But-2-ene-1,2,3-tricarboxylate + H2O (R04424, EC 4.2.1.79). Catalysed by 2-methylcitrate dehydratase: mmgE (MUS_2703).
* (Z)-But-2-ene-1,2,3-tricarboxylate <=> (2S,3R)-3-Hydroxybutane-1,2,3-tricarboxylate. (2S,3R)-3-Hydroxybutane-1,2,3-tricarboxylate <=> (Z)-But-2-ene-1,2,3-tricarboxylate + H2O (R04425, EC 4.2.1.99). Catalysed by aconitate hydratase A / 2-methylisocitrate dehydratase: citB (MUS_2130).
* (2S,3R)-3-Hydroxybutane-1,2,3-tricarboxylate <=> Succinate. (2S,3R)-3-Hydroxybutane-1,2,3-tricarboxylate <=> Pyruvate + Succinate (R00409, EC 4.1.3.30). Catalysed by methylisocitrate lyase: yqiQ (MUS_2702).
* Propanoyl-CoA <=> Propionyladenylate. Propionyladenylate + CoA <=> AMP + Propanoyl-CoA (R00926, EC 6.2.1.1). Catalysed by acetyl-CoA synthetase: ytcI (MUS_3226), acsA (MUS_3261).
* Propionyladenylate <=> Propanoate. ATP + Propanoate <=> Diphosphate + Propionyladenylate (R01354, EC 6.2.1.1). Catalysed by acetyl-CoA synthetase: ytcI, acsA.
* Propanoyl phosphate <=> Propanoyl-CoA. Propanoyl-CoA + Orthophosphate <=> Propanoyl phosphate + CoA (R00921, EC 2.3.1.8). Catalysed by phosphate acetyltransferase: pta (MUS_4144).
* Thiamin diphosphate + 2-Oxobutanoate => 2-(alpha-Hydroxypropyl)thiamine diphosphate. 2-Oxobutanoate + Thiamin diphosphate <=> 2-(alpha-Hydroxypropyl)thiamine diphosphate + CO2 (R10996, EC 1.2.4.4). Catalysed by 2-oxoisovalerate dehydrogenase E1 component subunit alpha: bkdAA (MUS_2695); 2-oxoisovalerate dehydrogenase E1 component subunit beta: bkdAB (MUS_2694).
* 2-(alpha-Hydroxypropyl)thiamine diphosphate + Enzyme N6-(lipoyl)lysine <=> Enzyme N6-(S-propyldihydrolipoyl)lysine + Thiamin diphosphate (R10997, EC 1.2.4.4). Catalysed by 2-oxoisovalerate dehydrogenase E1 component subunit alpha: bkdAA; 2-oxoisovalerate dehydrogenase E1 component subunit beta: bkdAB.
* Enzyme N6-(S-propyldihydrolipoyl)lysine => Enzyme N6-(dihydrolipoyl)lysine + Propanoyl-CoA. Propanoyl-CoA + Enzyme N6-(dihydrolipoyl)lysine <=> CoA + Enzyme N6-(S-propyldihydrolipoyl)lysine (R10998, EC 2.3.1.168). Catalysed by 2-oxoisovalerate dehydrogenase E2 component (dihydrolipoyl transacylase): bkdB (MUS_2693).
* Enzyme N6-(dihydrolipoyl)lysine => Enzyme N6-(lipoyl)lysine. Enzyme N6-(dihydrolipoyl)lysine + NAD+ <=> Enzyme N6-(lipoyl)lysine + NADH + H+ (R07618, EC 1.8.1.4). Catalysed by dihydrolipoyl dehydrogenase: acoL (MUS_0838), pdhD (MUS_1556), bfmBC (MUS_2696).
* Propanoate <=> Propanoyl phosphate. ATP + Propanoate <=> ADP + Propanoyl phosphate (R01353, EC 2.7.2.1). Catalysed by acetate kinase: ackA (MUS_3217).
* Propenoyl-CoA => Propanoyl-CoA. Propanoyl-CoA + NADP+ <=> Propenoyl-CoA + NADPH + H+ (R00919, EC 1.3.1.-). Catalysed by acrylyl-CoA reductase (NADPH): yhfP (MUS_0599).
* beta-Alanine <=> 3-Oxopropanoate. beta-Alanine + 2-Oxoglutarate <=> 3-Oxopropanoate + L-Glutamate (R00908, EC 2.6.1.19). Catalysed by 4-aminobutyrate aminotransferase / (S)-3-amino-2-methylpropionate transaminase / 5-aminovalerate transaminase: gabT (MUS_0378).
* Acetyl-CoA => Malonyl-CoA. ATP + Acetyl-CoA + HCO3- <=> ADP + Orthophosphate + Malonyl-CoA (R00742, EC 6.4.1.2). Catalysed by acetyl-CoA carboxylase, biotin carboxylase subunit: yngH (MUS_2191), accC (MUS_2732); acetyl-CoA carboxylase carboxyl transferase subunit alpha: accA (MUS_3200); acetyl-CoA carboxylase carboxyl transferase subunit beta: accD (MUS_3201); acetyl-CoA carboxylase biotin carboxyl carrier protein: MUS_2190, accB (MUS_2733).
* (S)-Methylmalonate semialdehyde => Propanoyl-CoA. (S)-Methylmalonate semialdehyde + CoA + NAD+ <=> Propanoyl-CoA + CO2 + NADH + H+ (R00935, EC 1.2.1.27). Catalysed by malonate-semialdehyde dehydrogenase (acetylating) / methylmalonate-semialdehyde dehydrogenase: iolA.
* Succinate <=> Succinyl-CoA. ATP + Succinate + CoA <=> ADP + Orthophosphate + Succinyl-CoA (R00405, EC 6.2.1.5). Catalysed by succinyl-CoA synthetase alpha subunit: sucD (MUS_1761); succinyl-CoA synthetase beta subunit: sucC (MUS_1760).
* 2-Hydroxybutanoic acid <=> 2-Oxobutanoate. 2-Hydroxybutanoic acid + NAD+ <=> 2-Oxobutanoate + NADH + H+ (R01000, EC 1.1.1.27). Catalysed by L-lactate dehydrogenase: ldh (MUS_0287).
* Glycerone phosphate => Methylglyoxal. Glycerone phosphate <=> Methylglyoxal + Orthophosphate (R01016, EC 4.2.3.3). Catalysed by methylglyoxal synthase: mgsA (MUS_2492).
* Hydroxyacetone => Propane-1,2-diol. Propane-1,2-diol + NAD+ <=> Hydroxyacetone + NADH + H+ (R10717, EC 1.1.1.6). Catalysed by glycerol dehydrogenase: gldA (MUS_0568).
* (S)-Lactaldehyde <=> Methylglyoxal. (S)-Lactaldehyde + NADP+ <=> Methylglyoxal + NADPH + H+ (R02260, EC 1.1.1.283). Catalysed by methylglyoxal/glyoxal reductase: ytbE (MUS_3180), yvgN (MUS_3654).
* (S)-Lactaldehyde <=> Methylglyoxal. (S)-Lactaldehyde + NAD+ <=> Methylglyoxal + NADH + H+ (R10715, EC 1.1.1.6). Catalysed by glycerol dehydrogenase: gldA.

## Compounds on the reference map, across all species
Acetyl-CoA; Succinate; Thiamin diphosphate; Malonyl-CoA; Succinyl-CoA; beta-Alanine; Propanoyl-CoA; 2-Oxobutanoate; Glycerone phosphate; Propanoate; (S)-Lactate; 3-Oxopropanoate; (S)-Lactaldehyde; Propanal; Acrylic acid; Methylglyoxal; Propane-1,2-diol; (S)-Methylmalonyl-CoA; Propynoate; Lactoyl-CoA; Propenoyl-CoA; 3-Hydroxypropanoate; (R)-Methylmalonyl-CoA; Methylmalonate; 2-Methylcitrate; beta-Alanyl-CoA; Propanoyl phosphate; (Z)-But-2-ene-1,2,3-tricarboxylate; (2S,3R)-3-Hydroxybutane-1,2,3-tricarboxylate; Hydroxyacetone; 3-Hydroxypropionyl-CoA; Propane-1-ol; Propionyladenylate; 2-Hydroxybutanoic acid; 3-Oxopropionyl-CoA; (S)-Methylmalonate semialdehyde; Enzyme N6-(lipoyl)lysine; Enzyme N6-(dihydrolipoyl)lysine; 2-(alpha-Hydroxypropyl)thiamine diphosphate; Enzyme N6-(S-propyldihydrolipoyl)lysine; 2-Methyl-trans-aconitate

Name of this pathway: Propanoate metabolism - Bacillus velezensis YAU B9601-Y2
KEGG pathway bqy00640
Class: Metabolism > Carbohydrate metabolism

## Modules complete in this genome
* Methylcitrate cycle (M00982)

## Related pathways
* Glycolysis / Gluconeogenesis; Citrate cycle (TCA cycle); Glycine, serine and threonine metabolism; Cysteine and methionine metabolism; Valine, leucine and isoleucine degradation; beta-Alanine metabolism; Pyruvate metabolism; C5-Branched dibasic acid metabolism; Pantothenate and CoA biosynthesis
